A KEGG organism pathway
Organism: Corynebacterium provencense (Prokaryotes > Bacteria > Actinomycetota > Corynebacterium)
Projected from a reference pathway through KEGG orthologs, so not all of it need apply to this organism.

Interactions and regulation (reference wiring, genes placed by orthology)
  Key: -> activation, -| inhibition, => induced expression, =| repressed expression, --- binding, -+- dissociation, ..> indirect effect, -/- lost interaction, ... state change.
  beta-Lactam antibiotics -| pbpB_3
  beta-Lactam antibiotics -> oppA_2 group (oppA_2, dppB, oppC, gsiA_4) (indirect effect)
  oppA_2 group -> Csp1_24260 [nagZ] (indirect effect)

Genes
  Csp1_24260: Beta-hexosaminidase A [K01207; EC 3.2.1.52]
  oppA_2 (Csp1_21730): Oligopeptide-binding protein OppA [K15580]
  dppB (Csp1_21740): Dipeptide transport system permease protein DppB [K15581]
  oppC (Csp1_21750): Oligopeptide transport system permease protein OppC [K15582]
  gsiA_4 (Csp1_21760): Glutathione import ATP-binding protein GsiA [K10823, K15583]
  pbpB_3 (Csp1_16540): Penicillin-binding protein PbpB [K03587; EC 3.4.16.4]

This pathway is beta-Lactam resistance - Corynebacterium provencense.
KEGG pathway cpre01501
Class: Human Diseases > Drug resistance: antimicrobial
